A KEGG organism pathway
Organism: Afipia carboxydohydrogena (Prokaryotes > Bacteria > Alphaproteobacteria > Afipia)
The steps and any description are KEGG's general ones. This genome's genes are matched to them by orthology.

Reactions
UDP-alpha-D-galactose <=> UDP-glucose. UDP-glucose <=> UDP-alpha-D-galactose (R00291, EC 5.1.3.2). Catalysed by UDP-glucose 4-epimerase: galE (AFIC_001069).
alpha-D-Glucose <=> alpha-D-Glucose 6-phosphate. ATP + alpha-D-Glucose <=> ADP + alpha-D-Glucose 6-phosphate (R01786, EC 2.7.1.2). Catalysed by glucokinase: glk (AFIC_001093).
D-Glucose 1-phosphate <=> UDP-glucose. UTP + D-Glucose 1-phosphate <=> Diphosphate + UDP-glucose (R00289, EC 2.7.7.9). Catalysed by UTP--glucose-1-phosphate uridylyltransferase: galU (AFIC_000738).
D-Glucose 1-phosphate <=> alpha-D-Glucose 6-phosphate (R00959, EC 5.4.2.2). Catalysed by phosphomannomutase / phosphoglucomutase: AFIC_000531.

Name of this pathway: Galactose metabolism - Afipia carboxydohydrogena
KEGG pathway pcax00052
Class: Metabolism > Carbohydrate metabolism
